Organism: Dictyostelium discoideum

Inferred computationally, by protein orthology, from the curated human pathway; names of forms and residue numbers follow that pathway's proteins.

Steps, following the curated links (steps without a link are placed after those that make their inputs):

Step 1: cAMP activates EPAC2
Reaction: 2 cAMP [cytosol] + Homologues of RAPGEF4 [plasma membrane] => RAPGEF4:cAMP Complex [plasma membrane]
Catalyst: Homologues of RAPGEF4 [plasma membrane], cAMP binding
Where:
  cAMP = 3',5'-cyclic AMP(1-)
  Homologues of RAPGEF4 = any of gefL(1-1011), gefF(1-1011), gefK(1-1011), gefAA(1-1011), gefA(1-1011), gefP(1-1011), gefBB(1-1011), gefY(1-1011), gefV(1-1011), gefW(1-1011), gefQ(1-1011), RAPGEF4 (gefO), gefJ(1-1011), gefI(1-1011), gefH(1-1011), gefE(1-1011), gefD(1-1011), gefC(1-1011), gefB(1-1011), gefR(1-1011), gefM(1-1011), gefS(1-1011), gefG(1-1011)
  RAPGEF4:cAMP Complex = complex of 2 cAMP, Homologues of RAPGEF4
References, PMID: 12496249, 12401793, 11071853, 16613879, 18202100, 15569269, 16973695, 17306374
Followed by: step 3

Step 2: cAMP activates EPAC1
Reaction: Homologues of RAPGEF3 [plasma membrane] + cAMP [cytosol] => RAPGEF3:cAMP complex [plasma membrane]
Catalyst: Homologues of RAPGEF3 [plasma membrane], cAMP binding
Where:
  Homologues of RAPGEF3 = any of gefL(1-923), gefF(1-923), gefK(1-923), gefAA(1-923), gefA(1-923), gefP(1-923), gefBB(1-923), gefY(1-923), gefV(1-923), gefW(1-923), gefQ(1-923), RAPGEF3 (gefO), gefJ(1-923), gefI(1-923), gefH(1-923), gefE(1-923), gefD(1-923), gefC(1-923), gefB(1-923), gefR(1-923), gefM(1-923), gefS(1-923), gefG(1-923)
  RAPGEF3:cAMP complex = complex of Homologues of RAPGEF3, cAMP
References, PMID: 12496249, 12401793, 11071853, 16613879, 18202100, 15569269, 16973695, 17306374
Followed by: step 3

Step 3: RAP1A exchanges GDP for GTP
Reaction: GTP [cytosol] + RAP1A:GDP [plasma membrane] => RAP1A:GTP [plasma membrane] + GDP [cytosol]
Catalyst: Epac1,2:cAMP complex [plasma membrane], guanyl-nucleotide exchange factor activity
Where:
  RAP1A:GDP = complex of RAP1A (rapA), GDP
  RAP1A:GTP = complex of GTP, RAP1A (rapA)
  Epac1,2:cAMP complex = any of RAPGEF3:cAMP complex, RAPGEF4:cAMP Complex
References, PMID: 15995848, 15569269, 16973695, 17306374

Step 4: ER calcium channels open in response to activated PKA
Reaction: Ca-channel (closed) => Ca-channel (open)
Location: endoplasmic reticulum membrane
Catalyst: Homologues of PRKACA [cytosol], potassium channel inhibitor activity
Where:
  Ca-channel (closed) = any of ITPR1 tetramer, IP3-gated Ca-channel type 2, IP3-gated Ca-channel type 3
  ITPR1 tetramer = complex of 4 ITPR1 (iplA)
  IP3-gated Ca-channel type 2 = complex of 4 ITPR2 (iplA)
  IP3-gated Ca-channel type 3 = complex of 4 ITPR3 (iplA)
  Ca-channel (open) = any of IP3-gated Ca-channel type 1 (open), IP3-gated Ca-channel type 2 (open), IP3-gated Ca-channel type 3 (open)
  IP3-gated Ca-channel type 1 (open) = complex of 4 IP3, 4 ITPR1 (iplA)
  IP3 = 1D-myo-inositol 1,4,5-trisphosphate(6-)
  IP3-gated Ca-channel type 2 (open) = complex of 4 ITPR2 (iplA), 4 IP3
  IP3-gated Ca-channel type 3 (open) = complex of 4 IP3, 4 ITPR3 (iplA)
  Homologues of PRKACA = any of PRKACA (pkaC), PRKACA (pkaD), PRKACA (pkgD)
References, PMID: 12475787, 8830891, 15569269, 12410638, 9488697, 10318832, 17306374

Members (28): gefA, gefAA, gefB, gefBB, gefC, gefD, gefE, gefF, gefG, gefH, gefI, gefJ, gefK, gefL, gefM, gefO, gefP, gefQ, gefR, gefS, gefV, gefW, gefY, iplA, pkaC, pkaD, pkgD, rapA

These steps make up the pathway: Glucagon-like Peptide-1 (GLP1) regulates insulin secretion
Reactome R-DDI-381676; GO: positive regulation of insulin secretion (GO:0032024)

Part of: Regulation of insulin secretion

References, PMID: 8830891, 12475787, 11815463, 11078440, 15569269, 9914469, 17306374, 17900700